Lysine biosynthesis in Croceitalea dokdonensis DOKDO 023
Subsystem of EMBL GEMs Croceitalea dokdonensis DOKDO 023, a genome-scale metabolic model of Croceitalea dokdonensis DOKDO 023. It holds 4 reactions and 3 genes.
The model file names no subsystems; reactions are grouped by the subsystem or pathway that their identifiers have in BiGG, VMH, KEGG or MetaCyc, so a group may be only a fragment of its pathway.

- 2,3-Dihydrodipicolinate + H+ + NADH <-> NAD+ + 2,3,4,5-Tetrahydrodipicolinate in the cytosol. Dihydrodipicolinate reductase (NADH) reversible (EC 1.3.1.26), encoded by WP_054559263.1.
- Acetyl-CoA + H2O + 2,3,4,5-Tetrahydrodipicolinate -> CoA + N-Acetyl-L-2-amino-6-oxopimelate in the cytosol. L-2,3,4,5-tetrahydrodipicolinate N2-acetyltransferase (EC 2.3.1.89), encoded by WP_054559534.1.
- L-Glutamate + N-Acetyl-L-2-amino-6-oxopimelate <-> 2-Oxoglutarate + N6-Acetyl-LL-2,6-diaminoheptanedioate in the cytosol. E N-acetyl-L,L-diaminopimelate aminotransferase (EC 2.6.1.-), encoded by WP_054560449.1.
- H2O + N6-Acetyl-LL-2,6-diaminoheptanedioate <-> LL-2,6-Diaminoheptanedioate + Acetate in the cytosol. N-acetyl-L,L-diaminopimelate deacetylase (EC 3.5.1.47), no gene assigned.

Genes: WP_054560449.1, WP_054559263.1, WP_054559534.1